EMBL GEMs Reinekea blandensis MED297: Nitrogen metabolism
Organism: Reinekea blandensis MED297
9 reactions and 11 genes.
The model file names no subsystems; reactions are grouped by the subsystem or pathway that their identifiers have in BiGG, VMH, KEGG or MetaCyc, so a group may be only a fragment of its pathway.

1. Agmatine deaminase (AGMDA), EC 3.5.3.12
   Agmatine + H2O => H+ + Ammonium + N-Carbamoylputrescine  (cytosol)
   Genes: WP_008043571.1

2. N-carbamoylputrescine amidohydrolase (CBPAH)
   2 H+ + 2 H2O + N-Carbamoylputrescine => Bicarbonate + Ammonium + Putrescine  (cytosol)

3. Cyanate aminohydrolase (CYNTAH), EC 4.2.1.104
   Cyanate + 3 H+ + Bicarbonate => 2 CO2 + Ammonium  (cytosol)
   Genes: WP_008041800.1

4. Allantoinase (ALLTN), EC 3.5.2.5
   Allantoin + H2O => Allantoate + H+  (cytosol)
   Genes: WP_008045765.1

5. GLYCL 2 (GLYCL_2), EC 2.1.2.10
   CO2 + 5,10-Methylenetetrahydrofolate + Nicotinamide adenine dinucleotide - reduced + Ammonium => Glycine + Nicotinamide adenine dinucleotide + 5,6,7,8-Tetrahydrofolate  (cytosol)
   Genes: WP_008047148.1

6. Ferredoxin-nitrate reductase (NAR_syn), EC 1.7.7.2
   2 H+ + Nitrate + 2 Reduced ferredoxin => H2O + Nitrite + 2 Oxidized ferredoxin  (cytosol)
   Genes: WP_008045720.1

7. Nitrate reductase (Ubiquinol-8) (NO3R1bpp)
   Ubiquinol-8 [cytosol] + Nitrate [periplasm] => Ubiquinone-8 [cytosol] + H2O [periplasm] + Nitrite [periplasm]
   Genes: (WP_008042858.1 and WP_008042859.1 and WP_008042860.1) or (WP_008042855.1 and WP_008042858.1 and WP_008042859.1 and WP_008042860.1 and WP_008045433.1)

8. Nitrate reductase (Menaquinol-8) (periplasm) (NO3R2bpp), EC 1.7.99.4
   Menaquinol 8 [cytosol] + Nitrate [periplasm] => Menaquinone 8 [cytosol] + H2O [periplasm] + Nitrite [periplasm]
   Genes: WP_008042858.1 and WP_008042859.1 and WP_008042860.1

9. Ureidoglycolate hydrolase (UGLYCH), EC 3.5.3.19
   2 H+ + H2O + (-)-Ureidoglycolate => CO2 + Glyoxylate + 2 Ammonium  (cytosol)
   Genes: WP_008045745.1